Oxidative phosphorylation in Micromonospora jinlongensis

Class: Energy metabolism. Proteins placed by automatic annotation (unreviewed entries).

Member: cytochrome-c oxidase (EC 7.1.1.9). Genes: HNR22_004974 (A0A7Y9X6B3), HNR22_000555 (A0A7Z0BB50)
  4 Fe(II)-[cytochrome c] + O2 + 8 H(+)(in) = 4 Fe(III)-[cytochrome c] + 2 H2O + 4 H(+)(out) [RHEA:11436]
